Organism: Paenacidovorax caeni. Proteins placed by automatic annotation (unreviewed entries).

Sub-pathway: S-adenosyl-L-methionine from L-methionine
Step 1 of 1: methionine adenosyltransferase (EC 2.5.1.6). Genes: metK (SAMN04489707_103430, A0A1I7JZK2)
  L-methionine + ATP + H2O = S-adenosyl-L-methionine + phosphate + diphosphate [RHEA:21080]

Pathway: S-adenosyl-L-methionine biosynthesis (amino-acid biosynthesis) in Paenacidovorax caeni.
